Organism: Flavobacterium faecale. Proteins placed by automatic annotation (unreviewed entries).

Sub-pathway: heme A from heme O
Step 1 of 1: heme a synthase (EC 1.17.99.9). Genes: ctaA (FFWV33_09885, A0A2S1LDJ0)
  Fe(II)-heme o + 2 A + H2O = Fe(II)-heme a + 2 AH2 [RHEA:63388]

Pathway: heme A biosynthesis (porphyrin-containing compound metabolism) in Flavobacterium faecale.
